AMP biosynthesis via salvage pathway in Bradyrhizobium forestalis

Class: Purine metabolism. Proteins placed by automatic annotation (unreviewed entries).

Sub-pathway: AMP from ADP
Step 1 of 1: adenylate kinase (EC 2.7.4.3). Genes: adk (CVM73_26450, A0A2M8R386)
  AMP + ATP = 2 ADP [RHEA:12973]

Sub-pathway: AMP from adenine
Step 1 of 1: adenine phosphoribosyltransferase (EC 2.4.2.7). Genes: apt (CVM73_30160, A0A2M8R1F3)
  AMP + diphosphate = 5-phospho-alpha-D-ribose 1-diphosphate + adenine [RHEA:16609]
